A KEGG organism pathway
Organism: Mus pahari (shrew mouse) (Eukaryotes > Animals > Mammals > Rodents)
Genes are placed on KEGG's reference pathway by orthology. The organism may not use every step.

Interactions and regulation (reference wiring, genes placed by orthology)
  Key: -> activation, -| inhibition, => induced expression, =| repressed expression, --- binding, -+- dissociation, ..> indirect effect, -/- lost interaction, ... state change.
  Dll4/Dll3/Dll1 -> Notch3
  Notch3 -> the complex of Maml3/Maml2/Maml1 + Rbpjl/Rbpj; the complex of Nfkb1 + Rela
  the complex of Nfkb1 + Rela => Ifng
  the complex of Maml3/Maml2/Maml1 + Rbpjl/Rbpj => Tbx21
  Ifng -> Ifngr1/Ifngr2
  Ifngr1/Ifngr2 -> Stat1
  Ifngr1/Ifngr2 --- Jak1/Jak2
  Stat1 => Tbx21; Ifng; Il12rb1/Il12rb2
  Il12a/Il12b -> Il12rb1/Il12rb2
  Il12rb1/Il12rb2 -> Stat4
  Il12rb1/Il12rb2 --- Jak2; Tyk2
  Stat4 => Tbx21; Ifng; Il12rb1/Il12rb2
  Cd4 --- Lck
  Lck -> 110321893 [ZAP70]
  110321893 [ZAP70] -> Lat
  Lat -> Plcg1
  Plcg1 -> D-myo-Inositol 1,4,5-trisphosphate; Diacylglycerol
  Diacylglycerol -> Prkcq
  Prkcq -> Chuk/Ikbkb/Ikbkg (indirect effect)
  Chuk/Ikbkb/Ikbkg phosphorylates Nfkbib/Nfkbia/Nfkbie
  Calcium cation -> Ppp3ca group (Ppp3ca, Ppp3cb, Ppp3cc, Ppp3r2, Ppp3r1)
  Ppp3ca group -> Nfatc2/Nfatc1/Nfatc3 (dephosphorylation)
  Nfatc2/Nfatc1/Nfatc3 => Tbx21; Ifng; Il12rb1/Il12rb2; Gata3; Il2ra; Il4r; Il4; Il2; Il5; Il13
  110335433 [MHC2] group (110335433 [MHC2], 110335519 [MHC2], 110335565 [MHC2], 110335584 [MHC2], 110335630 [MHC2], 110335686 [MHC2], 110335782 [MHC2], 110335853 [MHC2], 110335947 [MHC2]) -> the complex of 110316786 [TRBV] + Cd247
  the complex of 110316786 [TRBV] + Cd247 --- 110321893 [ZAP70]
  Mapk3/Mapk1 -> Fos (phosphorylation)
  Fos => Tbx21; Ifng; Il12rb1/Il12rb2; Gata3; Il2ra; Il4r; Il4; Il2; Il5; Il13
  Nfkb1/Rela -+- Nfkbib/Nfkbia/Nfkbie
  Nfkb1/Rela => Tbx21; Ifng; Il12rb1/Il12rb2; Gata3; Il2ra; Il4r; Il4; Il2; Il5; Il13
  Il2 -> Il2ra/Il2rb/Il2rg
  Il2ra/Il2rb/Il2rg -> Stat5b/110331871 [STAT5A]
  Il2ra/Il2rb/Il2rg --- Jak1/Jak3
  Stat5b/110331871 [STAT5A] => Gata3; Il2ra; Il4r; Il4; Il2
  Mapk11 group (Mapk11, Mapk12, Mapk13, Mapk14) -> Jun (phosphorylation)
  Jun => Tbx21; Ifng; Il12rb1/Il12rb2; Gata3; Il2ra; Il4r; Il4; Il2; Il5; Il13
  Mapk8/Mapk10/Mapk9 -> Jun (phosphorylation)
  Il4 -> Il4r
  Il4r -> Stat6
  Il4r --- Jak1/Jak3
  Stat6 => Gata3; Il2ra; Il4r; Il4; Il2
  Gata3 => Gata3; Il2ra; Il4r; Il4; Il2; Il5; Il13; Maf
  Gata3 -| Tbx21
  Gata3 =| Il12rb1/Il12rb2
  Tbx21 => Ifng; Il12rb1/Il12rb2
  Tbx21 =| Gata3; Il4
  Tbx21 --- Runx3
  Jag1/Jag2 -> Notch1/Notch2
  Notch1/Notch2 -> the complex of Maml3/Maml2/Maml1 + Rbpjl/Rbpj
  the complex of Maml3/Maml2/Maml1 + Rbpjl/Rbpj => Gata3; Il4
  Maf => Il2ra; Il4r; Il4

Genes
  Plcg1 (110319649): 1-phosphatidylinositol 4,5-bisphosphate phosphodiesterase gamma-1 isoform X1 [K01116; EC 3.1.4.11]
  Nfkb1 (110319789): nuclear factor NF-kappa-B p105 subunit isoform X1 [K02580]
  Nfkbib (110325994): NF-kappa-B inhibitor beta [K02581]
  Notch1 (110318758): neurogenic locus notch homolog protein 1 [K02599]
  Ppp3ca (110321008): serine/threonine-protein phosphatase 2B catalytic subunit alpha isoform isoform X1 [K04348; EC 3.1.3.16]
  Ppp3cb (110325335): serine/threonine-protein phosphatase 2B catalytic subunit beta isoform isoform X1 [K04348; EC 3.1.3.16]
  Ppp3cc (110325367): serine/threonine-protein phosphatase 2B catalytic subunit gamma isoform isoform X1 [K04348; EC 3.1.3.16]
  Mapk3 (110320020): mitogen-activated protein kinase 3 isoform X1 [K04371; EC 2.7.11.24]
  Mapk1 (110329343): mitogen-activated protein kinase 1 isoform X1 [K04371; EC 2.7.11.24]
  Fos (110324365): proto-oncogene c-Fos isoform X1 [K04379]
  Mapk8 (110325466): mitogen-activated protein kinase 8 isoform X1 [K04440; EC 2.7.11.24]
  Mapk10 (110330449): mitogen-activated protein kinase 10 isoform X1 [K04440; EC 2.7.11.24]
  Mapk9 (110332652): mitogen-activated protein kinase 9 isoform X1 [K04440; EC 2.7.11.24]
  Mapk11 (110334495): mitogen-activated protein kinase 11 isoform X1 [K04441; EC 2.7.11.24]
  Mapk12 (110334829): mitogen-activated protein kinase 12 isoform X1 [K04441; EC 2.7.11.24]
  Mapk13 (110337896): mitogen-activated protein kinase 13 [K04441; EC 2.7.11.24]
  Mapk14 (110337946): mitogen-activated protein kinase 14 isoform X1 [K04441; EC 2.7.11.24]
  Nfatc1 (110333017): nuclear factor of activated T-cells, cytoplasmic 1 isoform X1 [K04446]
  Jak2 (110316808): tyrosine-protein kinase JAK2 [K04447; EC 2.7.10.2]
  Jun (110323252): transcription factor AP-1 [K04448]
  Chuk (110334538): inhibitor of nuclear factor kappa-B kinase subunit alpha [K04467; EC 2.7.11.10]
  Ifng (110326932): interferon gamma [K04687]
  Nfkbia (110324484): NF-kappa-B inhibitor alpha [K04734]
  Rela (110317041): transcription factor p65 [K04735]
  Il12rb1 (110336813): interleukin-12 receptor subunit beta-1 [K05063]
  Il12rb2 (110316620): interleukin-12 receptor subunit beta-2 isoform X1 [K05064]
  Il2ra (110334116): interleukin-2 receptor subunit alpha [K05068]
  Il2rb (110335025): interleukin-2 receptor subunit beta [K05069]
  Il2rg (110313918): cytokine receptor common subunit gamma isoform X1 [K05070]
  Il4r (110322992): interleukin-4 receptor subunit alpha [K05071]
  Ifngr1 (110338217): interferon gamma receptor 1 [K05132]
  Ifngr2 (110330069): interferon gamma receptor 2 [K05133]
  Il12a (110320680): interleukin-12 subunit alpha [K05406]
  Il12b (110332403): interleukin-12 subunit beta [K05425]
  Il5 (110332614): interleukin-5 [K05428]
  Il2 (110320556): interleukin-2 [K05429]
  Il4 (110332760): interleukin-4 [K05430]
  Il13 (110332737): interleukin-13 [K05435]
  Lck (110322849): tyrosine-protein kinase Lck isoform X1 [K05856; EC 2.7.10.2]
  Nfkbie (110335809): NF-kappa-B inhibitor epsilon isoform X1 [K05872]
  Dll4 (110318243): delta-like protein 4 isoform X1 [K06051]
  Dll3 (110326973): delta-like protein 3 isoform X1 [K06051]
  Dll1 (110338215): delta-like protein 1 isoform X1 [K06051]
  Jag1 (110317574): protein jagged-1 [K06052]
  Rbpjl (110318094): recombining binding protein suppressor of hairless-like protein [K06053]
  Rbpj (110330444): LOW QUALITY PROTEIN: recombining binding protein suppressor of hairless [K06053]
  Maml3 (110320275): mastermind-like protein 3 [K06061]
  Maml2 (110327723): mastermind-like protein 2 [K06061]
  Maml1 (110332276): mastermind-like protein 1 [K06061]
  Ppp3r2 (110322987): calcineurin subunit [K06268]
  Ppp3r1 (110330477): calcineurin subunit [K06268]
  Cd3d (110328514): T-cell surface glycoprotein CD3 delta chain [K06450]
  Cd3e (110328560): T-cell surface glycoprotein CD3 epsilon chain [K06451]
  Cd3g (110328470): T-cell surface glycoprotein CD3 gamma chain [K06452]
  Cd247 (110322175): T-cell surface glycoprotein CD3 zeta chain isoform X1 [K06453]
  Cd4 (110317139): T-cell surface glycoprotein CD4 isoform X1 [K06454]
  110335433: MHC class II antigen [K06752]
  110335519: MHC class II antigen [K06752]
  110335565: MHC class II antigen [K06752]
  110335584: MHC class II antigen [K06752]
  110335630: MHC class II antigen [K06752]
  110335686: MHC class II antigen [K06752]
  110335782: MHC class II antigen [K06752]
  110335853: MHC class II antigen [K06752]
  110335947: MHC class II antigen [K06752]
  Ikbkb (110336182): inhibitor of nuclear factor kappa-B kinase subunit beta isoform X1 [K07209; EC 2.7.11.10]
  Ikbkg (110313464): NF-kappa-B essential modulator isoform X1 [K07210]
  110321893: tyrosine-protein kinase ZAP-70 [K07360; EC 2.7.10.2]
  Lat (110334632): linker for activation of T-cells family member 1 [K07362]
  Maf (110337492): transcription factor Maf [K09035]
  Runx3 (110323318): runt-related transcription factor 3 [K09279]
  Tbx21 (110332494): T-box transcription factor TBX21 [K10166]
  110316786: uncharacterized protein LOC110316786 [K10785]
  Jak1 (110322912): tyrosine-protein kinase JAK1 [K11217; EC 2.7.10.2]
  Jak3 (110337003): tyrosine-protein kinase JAK3 [K11218; EC 2.7.10.2]
  Tyk2 (110327406): non-receptor tyrosine-protein kinase TYK2 isoform X1 [K11219; EC 2.7.10.2]
  Stat1 (110321139): signal transducer and activator of transcription 1-alpha/beta [K11220]
  Stat4 (110321473): signal transducer and activator of transcription 4 [K11222]
  110331871: LOW QUALITY PROTEIN: signal transducer and activator of transcription 5A-like [K11223]
  Stat5b (110331105): signal transducer and activator of transcription 5B isoform X1 [K11224]
  Stat6 (110326351): signal transducer and activator of transcription 6 [K11225]
  Nfatc2 (110319175): nuclear factor of activated T-cells, cytoplasmic 2 isoform X1 [K17332]
  Nfatc3 (110337199): nuclear factor of activated T-cells, cytoplasmic 3 isoform X1 [K17333]
  Gata3 (110333775): trans-acting T-cell-specific transcription factor GATA-3 isoform X1 [K17895]
  Prkcq (110333780): protein kinase [K18052; EC 2.7.11.13]
  Notch2 (110319730): neurogenic locus notch homolog protein 2 [K20994]
  Notch3 (110335972): LOW QUALITY PROTEIN: neurogenic locus notch homolog protein 3 [K20995]
  Jag2 (110324260): protein jagged-2 isoform X1 [K21635]

Name of this pathway: Th1 and Th2 cell differentiation - Mus pahari (shrew mouse)
KEGG pathway mpah04658
Class: Organismal Systems > Immune system
